# Linoleic acid metabolism - Pteropus alecto (black flying fox)
KEGG pathway pale00591
Organism: Pteropus alecto (black flying fox) (Eukaryotes > Animals > Mammals > Chiroptera)
Derived from the reference map by orthology, which does not show that the pathway is active here.
Class: Metabolism > Lipid metabolism

Reactions
- Phosphatidylcholine => Linoleate. Phosphatidylcholine + H2O <=> 1-Acyl-sn-glycero-3-phosphocholine + Linoleate (R07064, EC 3.1.1.4). Catalysed by secretory phospholipase A2: PLA2G12B (102886010), PLA2G2C (102889867), PLA2G2F (102890122), PLA2G2A (102890377), PLA2G12A (102890434), 102891928, PLA2G1B (102892167), PLA2G2D (102893705), PLA2G5 (102893949), PLA2G2E (102894201), PLA2G3 (102895286); phospholipase B1, membrane-associated: PLB1 (102883901); cytosolic phospholipase A2: PLA2G4F (102883421), PLA2G4E (102883684), PLA2G4A (102886310), PLA2G4D (102887778), 102888274; calcium-independent phospholipase A2: PLA2G6 (102880597); HRAS-like suppressor 3: 102884995.
- Linoleate => (9Z,11E)-(13S)-13-Hydroperoxyoctadeca-9,11-dienoic acid. Linoleate + Oxygen <=> (9Z,11E)-(13S)-13-Hydroperoxyoctadeca-9,11-dienoic acid (R03626, EC 1.13.11.33). Catalysed by arachidonate 15-lipoxygenase: ALOX15 (102896986).
- Linoleate => 9(10)-EpOME. Linoleate + Oxygen + NADPH + H+ <=> 9(10)-EpOME + NADP+ + H2O (R07055, EC 1.14.14.1). Catalysed by cytochrome P450 family 2 subfamily C: 102891905; cytochrome P450 family 2 subfamily J: 102885276.
- Linoleate => 12(13)-EpOME. Linoleate + Oxygen + NADPH + H+ <=> 12(13)-EpOME + NADP+ + H2O (R07056, EC 1.14.14.1). Catalysed by cytochrome P450 family 2 subfamily C: 102891905; cytochrome P450 family 2 subfamily J: 102885276.
